Chorismate biosynthesis in Caballeronia temeraria

Class: Metabolic intermediate biosynthesis. Proteins placed by automatic annotation (unreviewed entries).

Sub-pathway: chorismate from D-erythrose 4-phosphate and phosphoenolpyruvate
Step 1 of 7: 3-deoxy-7-phosphoheptulonate synthase (EC 2.5.1.54). Genes: AWB76_01533 (A0A158A0R1), AWB76_03644 (A0A158B5F1)
  D-erythrose 4-phosphate + phosphoenolpyruvate + H2O = 7-phospho-2-dehydro-3-deoxy-D-arabino-heptonate + phosphate [RHEA:14717]
Step 2 of 7: 3-dehydroquinate synthase (EC 4.2.3.4). Genes: aroB (AWB76_05931, A0A158CSB0)
  7-phospho-2-dehydro-3-deoxy-D-arabino-heptonate = 3-dehydroquinate + phosphate [RHEA:21968]
Step 3 of 7: 3-dehydroquinate dehydratase (EC 4.2.1.10). Genes: aroQ (AWB76_01715, A0A158A3Y7), aroQ (AWB76_01760, A0A158A6P4), aroQ (AWB76_05642, A0A158CJN7)
  3-dehydroquinate = 3-dehydroshikimate + H2O [RHEA:21096]
Step 4 of 7: shikimate dehydrogenase (NADP(+)) (EC 1.1.1.25). Genes: aroE (AWB76_00302, A0A157Z8I1), aroE (AWB76_05638, A0A158CKQ9), aroE (AWB76_06161, A0A158D0H5)
  shikimate + NADP(+) = 3-dehydroshikimate + NADPH + H(+) [RHEA:17737]
Step 5 of 7: shikimate kinase (EC 2.7.1.71). Genes: aroK (AWB76_05930, A0A158CS90)
  shikimate + ATP = 3-phosphoshikimate + ADP + H(+) [RHEA:13121]
Step 6 of 7: 3-phosphoshikimate 1-carboxyvinyltransferase (EC 2.5.1.19). Genes: aroA (AWB76_04302, A0A158BJC2)
  3-phosphoshikimate + phosphoenolpyruvate = 5-O-(1-carboxyvinyl)-3-phosphoshikimate + phosphate [RHEA:21256]
Step 7 of 7: chorismate synthase (EC 4.2.3.5). Genes: aroC (AWB76_02718, A0A158ANE3)
  5-O-(1-carboxyvinyl)-3-phosphoshikimate = chorismate + phosphate [RHEA:21020]
